Archaella in Methanospirillum hungatei JF-1

Genome GCF_000013445.1 (Euryarchaeota); 4 of 14 orthologous groups present.

- ArlA, Archaellin (archaeal flagellin) ArlA/FlaB (COG1681): MHUN_RS06515 (WP_011448261.1, 91 aa), MHUN_RS16390 (WP_011450070.1, 170 aa), MHUN_RS17940 (WP_011450069.1, 179 aa)
- ArlJ, Archaellum membrane component ArlJ/FlaJ (COG1955): MHUN_RS00560 (WP_011447179.1, 534 aa), MHUN_RS01620 (WP_011447378.1, 625 aa), MHUN_RS06150 (WP_011448199.1, 641 aa), MHUN_RS16530 (WP_011450095.1, 329 aa), MHUN_RS16535 (WP_048067644.1, 311 aa)
- ArlH, Archaellum ATP-binding component ArlH/FlaH (COG2874): MHUN_RS00550 (WP_048067671.1, 247 aa)
- CheF, Archaeal chemotaxis protein CheF (COG2469): MHUN_RS00570 (WP_011447181.1, 273 aa)
Not found in this genome: ArlD (COG3351), ArlC (COG3352), ArlF (COG3353), ArlG (COG3354), AbfR1 (COG3355), ArnR (COG4742), ArlK (COG6082), ArlX (COG6090), EarA (COG3373), TbsP (COG6084)
